A KEGG organism pathway
Organism: Burkholderia ambifaria AMMD (Prokaryotes > Bacteria > Betaproteobacteria > Burkholderia)
The steps and any description are KEGG's general ones. This genome's genes are matched to them by orthology.

[Genes]
Bamb_2211: histidine ammonia-lyase [K01745; EC 4.3.1.3]
Bamb_3604: histidine ammonia-lyase [K01745; EC 4.3.1.3]
Bamb_5836: histidine ammonia-lyase [K01745; EC 4.3.1.3]
Bamb_1049: glycosyl transferase, family 2 [K00720; EC 2.4.1.80]

Name of this pathway: Cornified envelope formation - Burkholderia ambifaria AMMD
KEGG pathway bam04382
Class: Organismal Systems > Development and regeneration
